Regulon: maker-scaffold01109-augustus-gene-0.18 targets (part 7 of 33)
Species: Castanea mollissima
Database: PlantRegMap

Genes with the motif in their promoter, continued:
augustus_masked-scaffold12619-abinit-gene-0.0, augustus_masked-scaffold12623-abinit-gene-0.1, augustus_masked-scaffold12635-abinit-gene-0.3, augustus_masked-scaffold12641-abinit-gene-0.4, augustus_masked-scaffold12691-abinit-gene-0.0, augustus_masked-scaffold12696-abinit-gene-0.2, augustus_masked-scaffold12702-abinit-gene-0.0, augustus_masked-scaffold12722-abinit-gene-0.2, augustus_masked-scaffold12798-abinit-gene-0.0, augustus_masked-scaffold12798-abinit-gene-0.1, augustus_masked-scaffold12799-abinit-gene-0.2, augustus_masked-scaffold12799-abinit-gene-0.3, augustus_masked-scaffold12802-abinit-gene-0.2, augustus_masked-scaffold12803-abinit-gene-0.0, augustus_masked-scaffold12805-abinit-gene-0.2, augustus_masked-scaffold12807-abinit-gene-0.1, augustus_masked-scaffold12808-abinit-gene-0.2, augustus_masked-scaffold12874-abinit-gene-0.0, augustus_masked-scaffold12874-abinit-gene-0.1, augustus_masked-scaffold12893-abinit-gene-0.1, augustus_masked-scaffold12895-abinit-gene-0.1, augustus_masked-scaffold12895-abinit-gene-0.2, augustus_masked-scaffold12915-abinit-gene-0.0, augustus_masked-scaffold12924-abinit-gene-0.0, augustus_masked-scaffold12941-abinit-gene-0.2,
augustus_masked-scaffold12943-abinit-gene-0.0, augustus_masked-scaffold12946-abinit-gene-0.0, augustus_masked-scaffold12963-abinit-gene-0.2, augustus_masked-scaffold12966-abinit-gene-0.1, augustus_masked-scaffold13000-abinit-gene-0.0, augustus_masked-scaffold13002-abinit-gene-0.0, augustus_masked-scaffold13013-abinit-gene-0.2, augustus_masked-scaffold13037-abinit-gene-0.1, augustus_masked-scaffold13059-abinit-gene-0.2, augustus_masked-scaffold13075-abinit-gene-0.1, augustus_masked-scaffold13077-abinit-gene-0.1, augustus_masked-scaffold13079-abinit-gene-0.0, augustus_masked-scaffold13146-abinit-gene-0.0, augustus_masked-scaffold13150-abinit-gene-0.0, augustus_masked-scaffold13152-abinit-gene-0.1, augustus_masked-scaffold13157-abinit-gene-0.0, augustus_masked-scaffold13160-abinit-gene-0.0, augustus_masked-scaffold13181-abinit-gene-0.2, augustus_masked-scaffold13193-abinit-gene-0.1, augustus_masked-scaffold13194-abinit-gene-0.0, augustus_masked-scaffold13238-abinit-gene-0.2, augustus_masked-scaffold13254-abinit-gene-0.0, augustus_masked-scaffold13260-abinit-gene-0.1, augustus_masked-scaffold13275-abinit-gene-0.0, augustus_masked-scaffold13287-abinit-gene-0.1,
augustus_masked-scaffold13305-abinit-gene-0.2, augustus_masked-scaffold13333-abinit-gene-0.1, augustus_masked-scaffold13344-abinit-gene-0.1, augustus_masked-scaffold13352-abinit-gene-0.1, augustus_masked-scaffold13359-abinit-gene-0.1, augustus_masked-scaffold13360-abinit-gene-0.4, augustus_masked-scaffold13370-abinit-gene-0.2, augustus_masked-scaffold13404-abinit-gene-0.0, augustus_masked-scaffold13405-abinit-gene-0.0, augustus_masked-scaffold13408-abinit-gene-0.1, augustus_masked-scaffold13422-abinit-gene-0.0, augustus_masked-scaffold13436-abinit-gene-0.0, augustus_masked-scaffold13454-abinit-gene-0.0, augustus_masked-scaffold13460-abinit-gene-0.1, augustus_masked-scaffold13469-abinit-gene-0.1, augustus_masked-scaffold13487-abinit-gene-0.0, augustus_masked-scaffold13557-abinit-gene-0.2, augustus_masked-scaffold13565-abinit-gene-0.1, augustus_masked-scaffold13566-abinit-gene-0.1, augustus_masked-scaffold13577-abinit-gene-0.0, augustus_masked-scaffold13583-abinit-gene-0.0, augustus_masked-scaffold13590-abinit-gene-0.0, augustus_masked-scaffold13611-abinit-gene-0.0, augustus_masked-scaffold13616-abinit-gene-0.1, augustus_masked-scaffold13619-abinit-gene-0.0,
augustus_masked-scaffold13639-abinit-gene-0.1, augustus_masked-scaffold13668-abinit-gene-0.0, augustus_masked-scaffold13677-abinit-gene-0.0, augustus_masked-scaffold13683-abinit-gene-0.1, augustus_masked-scaffold13700-abinit-gene-0.0, augustus_masked-scaffold13741-abinit-gene-0.2, augustus_masked-scaffold13759-abinit-gene-0.0, augustus_masked-scaffold13765-abinit-gene-0.0, augustus_masked-scaffold13776-abinit-gene-0.2, augustus_masked-scaffold13783-abinit-gene-0.0, augustus_masked-scaffold13800-abinit-gene-0.0, augustus_masked-scaffold13811-abinit-gene-0.0, augustus_masked-scaffold13817-abinit-gene-0.2, augustus_masked-scaffold13843-abinit-gene-0.2, augustus_masked-scaffold13845-abinit-gene-0.2, augustus_masked-scaffold13853-abinit-gene-0.1, augustus_masked-scaffold13871-abinit-gene-0.1, augustus_masked-scaffold13882-abinit-gene-0.1, augustus_masked-scaffold13891-abinit-gene-0.0, augustus_masked-scaffold13897-abinit-gene-0.0, augustus_masked-scaffold13912-abinit-gene-0.0, augustus_masked-scaffold13917-abinit-gene-0.0, augustus_masked-scaffold13929-abinit-gene-0.0, augustus_masked-scaffold13931-abinit-gene-0.1, augustus_masked-scaffold13958-abinit-gene-0.4,
augustus_masked-scaffold13973-abinit-gene-0.0, augustus_masked-scaffold13986-abinit-gene-0.4, augustus_masked-scaffold13997-abinit-gene-0.1, augustus_masked-scaffold14013-abinit-gene-0.1, augustus_masked-scaffold14030-abinit-gene-0.2, augustus_masked-scaffold14074-abinit-gene-0.0, augustus_masked-scaffold14081-abinit-gene-0.2, augustus_masked-scaffold14081-abinit-gene-0.3, augustus_masked-scaffold14109-abinit-gene-0.0, augustus_masked-scaffold14110-abinit-gene-0.0, augustus_masked-scaffold14133-abinit-gene-0.0, augustus_masked-scaffold14148-abinit-gene-0.0, augustus_masked-scaffold14169-abinit-gene-0.1, augustus_masked-scaffold14187-abinit-gene-0.0, augustus_masked-scaffold14194-abinit-gene-0.0, augustus_masked-scaffold14241-abinit-gene-0.1, augustus_masked-scaffold14254-abinit-gene-0.2, augustus_masked-scaffold14308-abinit-gene-0.0, augustus_masked-scaffold14309-abinit-gene-0.2, augustus_masked-scaffold14359-abinit-gene-0.2, augustus_masked-scaffold14361-abinit-gene-0.1, augustus_masked-scaffold14368-abinit-gene-0.0, augustus_masked-scaffold14399-abinit-gene-0.1, augustus_masked-scaffold14429-abinit-gene-0.0, augustus_masked-scaffold14447-abinit-gene-0.1,
augustus_masked-scaffold14460-abinit-gene-0.0, augustus_masked-scaffold14461-abinit-gene-0.1, augustus_masked-scaffold14469-abinit-gene-0.0, augustus_masked-scaffold14505-abinit-gene-0.1, augustus_masked-scaffold14506-abinit-gene-0.2, augustus_masked-scaffold14507-abinit-gene-0.0, augustus_masked-scaffold14522-abinit-gene-0.1, augustus_masked-scaffold14556-abinit-gene-0.0, augustus_masked-scaffold14564-abinit-gene-0.0, augustus_masked-scaffold14588-abinit-gene-0.1, augustus_masked-scaffold14594-abinit-gene-0.0, augustus_masked-scaffold14610-abinit-gene-0.0, augustus_masked-scaffold14646-abinit-gene-0.0, augustus_masked-scaffold14649-abinit-gene-0.0, augustus_masked-scaffold14657-abinit-gene-0.0, augustus_masked-scaffold14705-abinit-gene-0.0, augustus_masked-scaffold14712-abinit-gene-0.0, augustus_masked-scaffold14713-abinit-gene-0.1, augustus_masked-scaffold14716-abinit-gene-0.1, augustus_masked-scaffold14730-abinit-gene-0.1, augustus_masked-scaffold14761-abinit-gene-0.1, augustus_masked-scaffold14787-abinit-gene-0.0, augustus_masked-scaffold14824-abinit-gene-0.1, augustus_masked-scaffold14825-abinit-gene-0.0, augustus_masked-scaffold14829-abinit-gene-0.0,
augustus_masked-scaffold14831-abinit-gene-0.1, augustus_masked-scaffold14838-abinit-gene-0.0, augustus_masked-scaffold14842-abinit-gene-0.0, augustus_masked-scaffold14844-abinit-gene-0.0, augustus_masked-scaffold14845-abinit-gene-0.0, augustus_masked-scaffold14876-abinit-gene-0.1, augustus_masked-scaffold14886-abinit-gene-0.1, augustus_masked-scaffold14902-abinit-gene-0.3, augustus_masked-scaffold14910-abinit-gene-0.1, augustus_masked-scaffold14916-abinit-gene-0.0, augustus_masked-scaffold14918-abinit-gene-0.0, augustus_masked-scaffold14937-abinit-gene-0.0, augustus_masked-scaffold14945-abinit-gene-0.2, augustus_masked-scaffold14957-abinit-gene-0.2, augustus_masked-scaffold14983-abinit-gene-0.0, augustus_masked-scaffold14983-abinit-gene-0.1, augustus_masked-scaffold14992-abinit-gene-0.0, augustus_masked-scaffold15004-abinit-gene-0.1, augustus_masked-scaffold15027-abinit-gene-0.0, augustus_masked-scaffold15047-abinit-gene-0.1, augustus_masked-scaffold15076-abinit-gene-0.0, augustus_masked-scaffold15145-abinit-gene-0.0, augustus_masked-scaffold15171-abinit-gene-0.1, augustus_masked-scaffold15196-abinit-gene-0.1, augustus_masked-scaffold15220-abinit-gene-0.1,
augustus_masked-scaffold15222-abinit-gene-0.0, augustus_masked-scaffold15232-abinit-gene-0.0, augustus_masked-scaffold15251-abinit-gene-0.0, augustus_masked-scaffold15255-abinit-gene-0.0, augustus_masked-scaffold15282-abinit-gene-0.1, augustus_masked-scaffold15282-abinit-gene-0.2, augustus_masked-scaffold15302-abinit-gene-0.0, augustus_masked-scaffold15318-abinit-gene-0.0, augustus_masked-scaffold15319-abinit-gene-0.0, augustus_masked-scaffold15338-abinit-gene-0.1, augustus_masked-scaffold15344-abinit-gene-0.3, augustus_masked-scaffold15355-abinit-gene-0.0, augustus_masked-scaffold15369-abinit-gene-0.0, augustus_masked-scaffold15371-abinit-gene-0.0, augustus_masked-scaffold15374-abinit-gene-0.0, augustus_masked-scaffold15438-abinit-gene-0.0, augustus_masked-scaffold15453-abinit-gene-0.1, augustus_masked-scaffold15460-abinit-gene-0.1, augustus_masked-scaffold15468-abinit-gene-0.0, augustus_masked-scaffold15468-abinit-gene-0.2, augustus_masked-scaffold15489-abinit-gene-0.1, augustus_masked-scaffold15496-abinit-gene-0.2, augustus_masked-scaffold15503-abinit-gene-0.2, augustus_masked-scaffold15514-abinit-gene-0.0, augustus_masked-scaffold15524-abinit-gene-0.1,
augustus_masked-scaffold15527-abinit-gene-0.1, augustus_masked-scaffold15532-abinit-gene-0.1, augustus_masked-scaffold15544-abinit-gene-0.1, augustus_masked-scaffold15565-abinit-gene-0.0, augustus_masked-scaffold15580-abinit-gene-0.0, augustus_masked-scaffold15582-abinit-gene-0.3, augustus_masked-scaffold15588-abinit-gene-0.0, augustus_masked-scaffold15592-abinit-gene-0.0, augustus_masked-scaffold15612-abinit-gene-0.0, augustus_masked-scaffold15620-abinit-gene-0.0, augustus_masked-scaffold15637-abinit-gene-0.0, augustus_masked-scaffold15646-abinit-gene-0.0, augustus_masked-scaffold15653-abinit-gene-0.0, augustus_masked-scaffold15662-abinit-gene-0.0, augustus_masked-scaffold15667-abinit-gene-0.0, augustus_masked-scaffold15675-abinit-gene-0.1, augustus_masked-scaffold15696-abinit-gene-0.1, augustus_masked-scaffold15725-abinit-gene-0.0, augustus_masked-scaffold15730-abinit-gene-0.0, augustus_masked-scaffold15802-abinit-gene-0.0, augustus_masked-scaffold15825-abinit-gene-0.1, augustus_masked-scaffold15856-abinit-gene-0.0, augustus_masked-scaffold15867-abinit-gene-0.0, augustus_masked-scaffold15873-abinit-gene-0.1, augustus_masked-scaffold15878-abinit-gene-0.0,
augustus_masked-scaffold15892-abinit-gene-0.1, augustus_masked-scaffold15902-abinit-gene-0.0, augustus_masked-scaffold15914-abinit-gene-0.2, augustus_masked-scaffold15943-abinit-gene-0.0, augustus_masked-scaffold15974-abinit-gene-0.0, augustus_masked-scaffold15980-abinit-gene-0.0, augustus_masked-scaffold15993-abinit-gene-0.0, augustus_masked-scaffold16005-abinit-gene-0.0, augustus_masked-scaffold16022-abinit-gene-0.0, augustus_masked-scaffold16030-abinit-gene-0.0, augustus_masked-scaffold16047-abinit-gene-0.0, augustus_masked-scaffold16058-abinit-gene-0.0, augustus_masked-scaffold16062-abinit-gene-0.0, augustus_masked-scaffold16065-abinit-gene-0.0, augustus_masked-scaffold16070-abinit-gene-0.0, augustus_masked-scaffold16071-abinit-gene-0.1, augustus_masked-scaffold16080-abinit-gene-0.0, augustus_masked-scaffold16086-abinit-gene-0.0, augustus_masked-scaffold16124-abinit-gene-0.0, augustus_masked-scaffold16124-abinit-gene-0.1, augustus_masked-scaffold16195-abinit-gene-0.0, augustus_masked-scaffold16208-abinit-gene-0.0, augustus_masked-scaffold16217-abinit-gene-0.3, augustus_masked-scaffold16223-abinit-gene-0.0, augustus_masked-scaffold16257-abinit-gene-0.0,
augustus_masked-scaffold16264-abinit-gene-0.0, augustus_masked-scaffold16270-abinit-gene-0.0, augustus_masked-scaffold16273-abinit-gene-0.0, augustus_masked-scaffold16276-abinit-gene-0.2, augustus_masked-scaffold16282-abinit-gene-0.0, augustus_masked-scaffold16289-abinit-gene-0.2, augustus_masked-scaffold16296-abinit-gene-0.0, augustus_masked-scaffold16331-abinit-gene-0.0, augustus_masked-scaffold16331-abinit-gene-0.1, augustus_masked-scaffold16355-abinit-gene-0.0, augustus_masked-scaffold16374-abinit-gene-0.0, augustus_masked-scaffold16382-abinit-gene-0.0, augustus_masked-scaffold16394-abinit-gene-0.1, augustus_masked-scaffold16399-abinit-gene-0.0, augustus_masked-scaffold16410-abinit-gene-0.0, augustus_masked-scaffold16418-abinit-gene-0.1, augustus_masked-scaffold16425-abinit-gene-0.0, augustus_masked-scaffold16441-abinit-gene-0.0, augustus_masked-scaffold16450-abinit-gene-0.2, augustus_masked-scaffold16456-abinit-gene-0.0, augustus_masked-scaffold16523-abinit-gene-0.0, augustus_masked-scaffold16553-abinit-gene-0.2, augustus_masked-scaffold16587-abinit-gene-0.0, augustus_masked-scaffold16588-abinit-gene-0.0, augustus_masked-scaffold16588-abinit-gene-0.2,
augustus_masked-scaffold16621-abinit-gene-0.0, augustus_masked-scaffold16633-abinit-gene-0.3, augustus_masked-scaffold16659-abinit-gene-0.0, augustus_masked-scaffold16667-abinit-gene-0.0, augustus_masked-scaffold16671-abinit-gene-0.1, augustus_masked-scaffold16681-abinit-gene-0.1, augustus_masked-scaffold16726-abinit-gene-0.1, augustus_masked-scaffold16731-abinit-gene-0.0, augustus_masked-scaffold16734-abinit-gene-0.2, augustus_masked-scaffold16742-abinit-gene-0.1, augustus_masked-scaffold16759-abinit-gene-0.1, augustus_masked-scaffold16805-abinit-gene-0.0, augustus_masked-scaffold16814-abinit-gene-0.0, augustus_masked-scaffold16854-abinit-gene-0.1, augustus_masked-scaffold16871-abinit-gene-0.0, augustus_masked-scaffold16878-abinit-gene-0.0, augustus_masked-scaffold16917-abinit-gene-0.0, augustus_masked-scaffold16921-abinit-gene-0.0, augustus_masked-scaffold16923-abinit-gene-0.2, augustus_masked-scaffold16980-abinit-gene-0.2, augustus_masked-scaffold16983-abinit-gene-0.3, augustus_masked-scaffold16991-abinit-gene-0.2, augustus_masked-scaffold17024-abinit-gene-0.1, augustus_masked-scaffold17028-abinit-gene-0.1, augustus_masked-scaffold17033-abinit-gene-0.0,
augustus_masked-scaffold17063-abinit-gene-0.1, augustus_masked-scaffold17069-abinit-gene-0.0, augustus_masked-scaffold17073-abinit-gene-0.1, augustus_masked-scaffold17077-abinit-gene-0.0, augustus_masked-scaffold17143-abinit-gene-0.0, augustus_masked-scaffold17174-abinit-gene-0.0, augustus_masked-scaffold17175-abinit-gene-0.1, augustus_masked-scaffold17179-abinit-gene-0.0, augustus_masked-scaffold17248-abinit-gene-0.2, augustus_masked-scaffold17302-abinit-gene-0.0, augustus_masked-scaffold17311-abinit-gene-0.0, augustus_masked-scaffold17314-abinit-gene-0.0, augustus_masked-scaffold17325-abinit-gene-0.0, augustus_masked-scaffold17328-abinit-gene-0.1, augustus_masked-scaffold17335-abinit-gene-0.0, augustus_masked-scaffold17337-abinit-gene-0.0, augustus_masked-scaffold17338-abinit-gene-0.0, augustus_masked-scaffold17343-abinit-gene-0.0, augustus_masked-scaffold17407-abinit-gene-0.0, augustus_masked-scaffold17412-abinit-gene-0.0, augustus_masked-scaffold17423-abinit-gene-0.1, augustus_masked-scaffold17491-abinit-gene-0.1, augustus_masked-scaffold17550-abinit-gene-0.1, augustus_masked-scaffold17551-abinit-gene-0.0, augustus_masked-scaffold17560-abinit-gene-0.0,
augustus_masked-scaffold17572-abinit-gene-0.3, augustus_masked-scaffold17606-abinit-gene-0.0, augustus_masked-scaffold17623-abinit-gene-0.1, augustus_masked-scaffold17663-abinit-gene-0.1, augustus_masked-scaffold17676-abinit-gene-0.3, augustus_masked-scaffold17680-abinit-gene-0.0, augustus_masked-scaffold17696-abinit-gene-0.1, augustus_masked-scaffold17709-abinit-gene-0.1, augustus_masked-scaffold17715-abinit-gene-0.1, augustus_masked-scaffold17717-abinit-gene-0.0, augustus_masked-scaffold17731-abinit-gene-0.0, augustus_masked-scaffold17750-abinit-gene-0.0, augustus_masked-scaffold17754-abinit-gene-0.0, augustus_masked-scaffold17760-abinit-gene-0.0, augustus_masked-scaffold17762-abinit-gene-0.0, augustus_masked-scaffold17786-abinit-gene-0.0, augustus_masked-scaffold17811-abinit-gene-0.0, augustus_masked-scaffold17855-abinit-gene-0.0, augustus_masked-scaffold17858-abinit-gene-0.0, augustus_masked-scaffold17868-abinit-gene-0.1, augustus_masked-scaffold17875-abinit-gene-0.0, augustus_masked-scaffold17875-abinit-gene-0.3, augustus_masked-scaffold17878-abinit-gene-0.0, augustus_masked-scaffold17917-abinit-gene-0.1, augustus_masked-scaffold17947-abinit-gene-0.1,
augustus_masked-scaffold17949-abinit-gene-0.0, augustus_masked-scaffold17956-abinit-gene-0.0, augustus_masked-scaffold17963-abinit-gene-0.0, augustus_masked-scaffold17972-abinit-gene-0.1, augustus_masked-scaffold17974-abinit-gene-0.0, augustus_masked-scaffold18000-abinit-gene-0.0, augustus_masked-scaffold18003-abinit-gene-0.0, augustus_masked-scaffold18006-abinit-gene-0.0, augustus_masked-scaffold18027-abinit-gene-0.2, augustus_masked-scaffold18132-abinit-gene-0.0, augustus_masked-scaffold18133-abinit-gene-0.1, augustus_masked-scaffold18135-abinit-gene-0.0, augustus_masked-scaffold18173-abinit-gene-0.0, augustus_masked-scaffold18183-abinit-gene-0.0, augustus_masked-scaffold18224-abinit-gene-0.1, augustus_masked-scaffold18273-abinit-gene-0.0, augustus_masked-scaffold18276-abinit-gene-0.0, augustus_masked-scaffold18279-abinit-gene-0.1, augustus_masked-scaffold18282-abinit-gene-0.0, augustus_masked-scaffold18289-abinit-gene-0.0, augustus_masked-scaffold18350-abinit-gene-0.1, augustus_masked-scaffold18378-abinit-gene-0.1, augustus_masked-scaffold18386-abinit-gene-0.0, augustus_masked-scaffold18396-abinit-gene-0.2, augustus_masked-scaffold18406-abinit-gene-0.1,
augustus_masked-scaffold18433-abinit-gene-0.0, augustus_masked-scaffold18438-abinit-gene-0.2, augustus_masked-scaffold18468-abinit-gene-0.1, augustus_masked-scaffold18476-abinit-gene-0.0, augustus_masked-scaffold18504-abinit-gene-0.0, augustus_masked-scaffold18517-abinit-gene-0.1, augustus_masked-scaffold18550-abinit-gene-0.1, augustus_masked-scaffold18584-abinit-gene-0.0, augustus_masked-scaffold18590-abinit-gene-0.0, augustus_masked-scaffold18593-abinit-gene-0.0, augustus_masked-scaffold18601-abinit-gene-0.1, augustus_masked-scaffold18601-abinit-gene-0.2, augustus_masked-scaffold18624-abinit-gene-0.1, augustus_masked-scaffold18625-abinit-gene-0.0, augustus_masked-scaffold18638-abinit-gene-0.0, augustus_masked-scaffold18651-abinit-gene-0.0, augustus_masked-scaffold18666-abinit-gene-0.0, augustus_masked-scaffold18700-abinit-gene-0.0, augustus_masked-scaffold18735-abinit-gene-0.1, augustus_masked-scaffold18736-abinit-gene-0.1, augustus_masked-scaffold18754-abinit-gene-0.0, augustus_masked-scaffold18841-abinit-gene-0.0, augustus_masked-scaffold18864-abinit-gene-0.0, augustus_masked-scaffold18873-abinit-gene-0.1, augustus_masked-scaffold18877-abinit-gene-0.2,
augustus_masked-scaffold18883-abinit-gene-0.0, augustus_masked-scaffold18933-abinit-gene-0.0, augustus_masked-scaffold18956-abinit-gene-0.1, augustus_masked-scaffold18972-abinit-gene-0.0, augustus_masked-scaffold18998-abinit-gene-0.0, augustus_masked-scaffold19024-abinit-gene-0.2, augustus_masked-scaffold19034-abinit-gene-0.1, augustus_masked-scaffold19038-abinit-gene-0.0, augustus_masked-scaffold19068-abinit-gene-0.2, augustus_masked-scaffold19092-abinit-gene-0.0, augustus_masked-scaffold19143-abinit-gene-0.0, augustus_masked-scaffold19162-abinit-gene-0.1, augustus_masked-scaffold19223-abinit-gene-0.1, augustus_masked-scaffold19228-abinit-gene-0.0, augustus_masked-scaffold19234-abinit-gene-0.1, augustus_masked-scaffold19241-abinit-gene-0.0, augustus_masked-scaffold19340-abinit-gene-0.0, augustus_masked-scaffold19384-abinit-gene-0.0, augustus_masked-scaffold19394-abinit-gene-0.1, augustus_masked-scaffold19394-abinit-gene-0.2, augustus_masked-scaffold19427-abinit-gene-0.1, augustus_masked-scaffold19477-abinit-gene-0.0, augustus_masked-scaffold19502-abinit-gene-0.0, augustus_masked-scaffold19526-abinit-gene-0.1, augustus_masked-scaffold19543-abinit-gene-0.0,
augustus_masked-scaffold19573-abinit-gene-0.0, augustus_masked-scaffold19584-abinit-gene-0.0, augustus_masked-scaffold19636-abinit-gene-0.0, augustus_masked-scaffold19650-abinit-gene-0.0, augustus_masked-scaffold19653-abinit-gene-0.0, augustus_masked-scaffold19748-abinit-gene-0.0, augustus_masked-scaffold19755-abinit-gene-0.1, augustus_masked-scaffold19767-abinit-gene-0.0, augustus_masked-scaffold19774-abinit-gene-0.0, augustus_masked-scaffold19803-abinit-gene-0.1, augustus_masked-scaffold19807-abinit-gene-0.1, augustus_masked-scaffold19820-abinit-gene-0.1, augustus_masked-scaffold19845-abinit-gene-0.0, augustus_masked-scaffold19847-abinit-gene-0.0, augustus_masked-scaffold19923-abinit-gene-0.0, augustus_masked-scaffold19924-abinit-gene-0.0, augustus_masked-scaffold19929-abinit-gene-0.0, augustus_masked-scaffold19930-abinit-gene-0.0, augustus_masked-scaffold19948-abinit-gene-0.0, augustus_masked-scaffold20006-abinit-gene-0.1, augustus_masked-scaffold20161-abinit-gene-0.0, augustus_masked-scaffold20166-abinit-gene-0.0, augustus_masked-scaffold20167-abinit-gene-0.1, augustus_masked-scaffold20183-abinit-gene-0.1, augustus_masked-scaffold20191-abinit-gene-0.0,
augustus_masked-scaffold20221-abinit-gene-0.0, augustus_masked-scaffold20233-abinit-gene-0.0, augustus_masked-scaffold20263-abinit-gene-0.0, augustus_masked-scaffold20279-abinit-gene-0.0, augustus_masked-scaffold20286-abinit-gene-0.0, augustus_masked-scaffold20317-abinit-gene-0.2, augustus_masked-scaffold20349-abinit-gene-0.0, augustus_masked-scaffold20360-abinit-gene-0.1, augustus_masked-scaffold20369-abinit-gene-0.1, augustus_masked-scaffold20464-abinit-gene-0.0, augustus_masked-scaffold20472-abinit-gene-0.0, augustus_masked-scaffold20488-abinit-gene-0.0, augustus_masked-scaffold20513-abinit-gene-0.2, augustus_masked-scaffold20563-abinit-gene-0.0, augustus_masked-scaffold20572-abinit-gene-0.0, augustus_masked-scaffold20576-abinit-gene-0.0, augustus_masked-scaffold20592-abinit-gene-0.0, augustus_masked-scaffold20662-abinit-gene-0.0, augustus_masked-scaffold20663-abinit-gene-0.0, augustus_masked-scaffold20672-abinit-gene-0.0, augustus_masked-scaffold20675-abinit-gene-0.0, augustus_masked-scaffold20702-abinit-gene-0.0, augustus_masked-scaffold20703-abinit-gene-0.0, augustus_masked-scaffold20711-abinit-gene-0.1, augustus_masked-scaffold20734-abinit-gene-0.0,
augustus_masked-scaffold20754-abinit-gene-0.0, augustus_masked-scaffold20769-abinit-gene-0.0, augustus_masked-scaffold20780-abinit-gene-0.0, augustus_masked-scaffold20787-abinit-gene-0.1, augustus_masked-scaffold20810-abinit-gene-0.0, augustus_masked-scaffold20826-abinit-gene-0.1, augustus_masked-scaffold20855-abinit-gene-0.0, augustus_masked-scaffold20862-abinit-gene-0.0, augustus_masked-scaffold20884-abinit-gene-0.0, augustus_masked-scaffold20905-abinit-gene-0.0, augustus_masked-scaffold20920-abinit-gene-0.0, augustus_masked-scaffold20930-abinit-gene-0.4, augustus_masked-scaffold20934-abinit-gene-0.1, augustus_masked-scaffold20957-abinit-gene-0.0, augustus_masked-scaffold20967-abinit-gene-0.1, augustus_masked-scaffold20972-abinit-gene-0.3, augustus_masked-scaffold21107-abinit-gene-0.0, augustus_masked-scaffold21125-abinit-gene-0.0, augustus_masked-scaffold21166-abinit-gene-0.0, augustus_masked-scaffold21167-abinit-gene-0.0, augustus_masked-scaffold21197-abinit-gene-0.0, augustus_masked-scaffold21282-abinit-gene-0.0, augustus_masked-scaffold21293-abinit-gene-0.0, augustus_masked-scaffold21296-abinit-gene-0.0, augustus_masked-scaffold21317-abinit-gene-0.0,
augustus_masked-scaffold21325-abinit-gene-0.0, augustus_masked-scaffold21356-abinit-gene-0.0, augustus_masked-scaffold21423-abinit-gene-0.0, augustus_masked-scaffold21433-abinit-gene-0.2, augustus_masked-scaffold21438-abinit-gene-0.0, augustus_masked-scaffold21451-abinit-gene-0.0, augustus_masked-scaffold21504-abinit-gene-0.0, augustus_masked-scaffold21547-abinit-gene-0.0, augustus_masked-scaffold21550-abinit-gene-0.0, augustus_masked-scaffold21593-abinit-gene-0.0, augustus_masked-scaffold21707-abinit-gene-0.0, augustus_masked-scaffold21752-abinit-gene-0.0, augustus_masked-scaffold21811-abinit-gene-0.0, augustus_masked-scaffold21893-abinit-gene-0.1, augustus_masked-scaffold21915-abinit-gene-0.0, augustus_masked-scaffold21935-abinit-gene-0.1, augustus_masked-scaffold21996-abinit-gene-0.1, augustus_masked-scaffold22025-abinit-gene-0.0, augustus_masked-scaffold22060-abinit-gene-0.0, augustus_masked-scaffold22070-abinit-gene-0.0, augustus_masked-scaffold22193-abinit-gene-0.1, augustus_masked-scaffold22235-abinit-gene-0.3, augustus_masked-scaffold22237-abinit-gene-0.1, augustus_masked-scaffold22258-abinit-gene-0.2, augustus_masked-scaffold22320-abinit-gene-0.1,
augustus_masked-scaffold22346-abinit-gene-0.1, augustus_masked-scaffold22349-abinit-gene-0.0, augustus_masked-scaffold22370-abinit-gene-0.0, augustus_masked-scaffold22394-abinit-gene-0.0, augustus_masked-scaffold22413-abinit-gene-0.0, augustus_masked-scaffold22418-abinit-gene-0.0, augustus_masked-scaffold22442-abinit-gene-0.0, augustus_masked-scaffold22467-abinit-gene-0.1, augustus_masked-scaffold22477-abinit-gene-0.0, augustus_masked-scaffold22526-abinit-gene-0.1, augustus_masked-scaffold22538-abinit-gene-0.0, augustus_masked-scaffold22639-abinit-gene-0.0, augustus_masked-scaffold22677-abinit-gene-0.0, augustus_masked-scaffold22707-abinit-gene-0.0, augustus_masked-scaffold22749-abinit-gene-0.1, augustus_masked-scaffold22765-abinit-gene-0.0, augustus_masked-scaffold22782-abinit-gene-0.0, augustus_masked-scaffold22798-abinit-gene-0.0, augustus_masked-scaffold22845-abinit-gene-0.0, augustus_masked-scaffold22868-abinit-gene-0.0, augustus_masked-scaffold22906-abinit-gene-0.0, augustus_masked-scaffold22926-abinit-gene-0.2, augustus_masked-scaffold23016-abinit-gene-0.1, augustus_masked-scaffold23033-abinit-gene-0.0, augustus_masked-scaffold23036-abinit-gene-0.1
